DUMP biosynthesis in Paralteromonas sediminis

Class: Pyrimidine metabolism. Proteins placed by automatic annotation (unreviewed entries).

Sub-pathway: dUMP from dCTP (dUTP route)
Step 1 of 2: dCTP deaminase (EC 3.5.4.13). Genes: dcd (DRW07_17710, A0A3N5Z4S0)
  dCTP + H2O + H(+) = dUTP + NH4(+) [RHEA:22680]
